Organism: Paucilactobacillus oligofermentans DSM 15707 = LMG 22743. Proteins placed by automatic annotation (unreviewed entries).

Other members. Genes: FC70_GL001205 (A0A0R1RQE1), FC70_GL001229 (A0A0R1RQL2)

Pathway: menaquinone biosynthesis (quinol/quinone metabolism) in Paucilactobacillus oligofermentans DSM 15707 = LMG 22743.
